Organism: Magnetospirillum fulvum. Proteins placed by automatic annotation (unreviewed entries).

Sub-pathway: L-seryl-tRNA(Sec) from L-serine and tRNA(Sec)
Step 1 of 1: serine--tRNA ligase (EC 6.1.1.11). Genes: serS (SAMN04244559_00400, A0A1H6GS36)
  tRNA(Sec) + L-serine + ATP = L-seryl-tRNA(Sec) + AMP + diphosphate + H(+) [RHEA:42580]
  tRNA(Ser) + L-serine + ATP = L-seryl-tRNA(Ser) + AMP + diphosphate + H(+) [RHEA:12292]

Pathway: selenocysteinyl-tRNA(Sec) biosynthesis (aminoacyl-trna biosynthesis) in Magnetospirillum fulvum.
